(R)-mevalonate biosynthesis in Mus musculus

Class: Metabolic intermediate biosynthesis. Proteins placed by automatic annotation (unreviewed entries).

Sub-pathway: (R)-mevalonate from acetyl-CoA
Step 2 of 3: hydroxymethylglutaryl-CoA synthase (EC 2.3.3.10). Genes: Hmgcs1 (Q3UJ70), Hmgcs2 (Q8N7N8)
  acetoacetyl-CoA + acetyl-CoA + H2O = (3S)-3-hydroxy-3-methylglutaryl-CoA + CoA + H(+) [RHEA:10188]
Step 3 of 3: hydroxymethylglutaryl-CoA reductase (NADPH) (EC 1.1.1.34). Genes: Hmgcr (F2Z470)
  (R)-mevalonate + 2 NADP(+) + CoA = (3S)-3-hydroxy-3-methylglutaryl-CoA + 2 NADPH + 2 H(+) [RHEA:15989]
